One subsystem of EMBL GEMs Salipaludibacillus agaradhaerens DSM 8721, a genome-scale metabolic model of Salipaludibacillus agaradhaerens DSM 8721: 14 reactions and 10 genes.
The model file names no subsystems; reactions are grouped by the subsystem or pathway that their identifiers have in BiGG, VMH, KEGG or MetaCyc, so a group may be only a fragment of its pathway.

1. 3  nucleotidase  3  AMP, EC 3.1.3.6
   H2O + 3'-AMP => Adenosine + Phosphate  (cytosol)
   Genes: WP_078578310.1

2. 3  nucleotidase  3  UMP, EC 3.1.3.6
   H2O + 3'-UMP => Phosphate + Uridine  (cytosol)
   Genes: WP_078578310.1

3. 3  nucleotidase  3  cMP, EC 3.1.3.6
   H2O + 3'-cmp => Cytidine + Phosphate  (cytosol)
   Genes: WP_078578310.1

4. 3  nucleotidase  guanosine 3  phosphate, EC 3.1.3.6
   H2O + 3'-GMP => Guanosine + Phosphate  (cytosol)
   Genes: WP_078578310.1

5. Deoxycytidine kinase, EC 2.7.1.145, 2.7.1.213, 2.7.1.74
   ATP + Deoxycytidine => ADP + DCMP + H+  (cytosol)
   Genes: WP_078576803.1

6. Deoxyinosine kinase
   ATP + Deoxyinosine => ADP + DIMP  (cytosol)
   Genes: WP_078576802.1

7. NAD kinase  GTP, EC 2.7.1.23
   GTP + Nicotinamide adenine dinucleotide => GDP + H+ + Nicotinamide adenine dinucleotide phosphate  (cytosol)
   Genes: WP_078579788.1

8. NAD kinase  dATP, EC 2.7.1.23
   DATP + Nicotinamide adenine dinucleotide => DADP + H+ + Nicotinamide adenine dinucleotide phosphate  (cytosol)
   Genes: WP_078579788.1

9. NAD kinase  dGTP, EC 2.7.1.23
   DGTP + Nicotinamide adenine dinucleotide => DGDP + H+ + Nicotinamide adenine dinucleotide phosphate  (cytosol)
   Genes: WP_078579788.1

10. NAD kinase  dCTP, EC 2.7.1.23
   DCTP + Nicotinamide adenine dinucleotide => DCDP + H+ + Nicotinamide adenine dinucleotide phosphate  (cytosol)
   Genes: WP_078579788.1

11. NAD kinase  dTTP, EC 2.7.1.23
   DTTP + Nicotinamide adenine dinucleotide => DTDP + H+ + Nicotinamide adenine dinucleotide phosphate  (cytosol)
   Genes: WP_078579788.1

12. Phosphoribosylformylglycinamidine synthase, EC 6.3.5.3
   ATP + N2-Formyl-N1-(5-phospho-D-ribosyl)glycinamide + L-Glutamine + H2O => ADP + 2-(Formamido)-N1-(5-phospho-D-ribosyl)acetamidine + L-Glutamate + 2 H+ + Phosphate  (cytosol)
   Genes: WP_078577812.1 and WP_078577813.1 and WP_078577814.1

13. Phosphoribosylaminoimidazole synthetase, EC 6.3.3.1
   ATP + 2-(Formamido)-N1-(5-phospho-D-ribosyl)acetamidine => ADP + 5-amino-1-(5-phospho-D-ribosyl)imidazole + H+ + Phosphate  (cytosol)
   Genes: WP_078577810.1

14. Uricase, EC 1.7.3.3
   2 H2O + O2 + Urate => Allantoin + CO2 + Hydrogen peroxide  (cytosol)
   Genes: WP_078577867.1 or WP_078577868.1

Subsystem: Nucleotides and nucleic acids